Longevity regulating pathway - multiple species - Onthophagus taurus (bull-headed dung beetle)
KEGG pathway otu04213
Organism: Onthophagus taurus (bull-headed dung beetle) (Eukaryotes > Animals > Insects > Coleoptera)
Genes are placed on KEGG's reference pathway by orthology. The organism may not use every step.
Class: Organismal Systems > Aging

[Interactions and regulation (reference wiring, genes placed by orthology)]
111415302 [INS]/111423319 [INS] activates InR/111413984 [INSR].
InR/111413984 [INSR] activates chico.
chico activates Pi3K92E/Pi3K21B.
Pi3K92E/Pi3K21B activates Phosphatidylinositol-3,4,5-trisphosphate.
Phosphatidylinositol-3,4,5-trisphosphate activates Akt/111417663 [AKT].
Akt/111417663 [AKT] activates rut group (rut, Adcy2, Ac3, Ac13E).
Akt/111417663 [AKT] inhibits foxo by phosphorylation.
Akt/111417663 [AKT] activates mTor/raptor by phosphorylation.
Akt/111417663 [AKT] indirectly activates AMPKalpha/alc.
rut group activates 3',5'-Cyclic AMP.
3',5'-Cyclic AMP activates 111421356 [PKA]/111428422 [PKA]/111429006 [PKA].
111421356 [PKA]/111428422 [PKA]/111429006 [PKA] inhibits foxo by phosphorylation.
foxo induces expression of Cat/111420431 [katE] and Atg5.
AMPKalpha/alc inhibits mTor/raptor.
mTor/raptor activates S6k by phosphorylation.
111425015 [IGF1R] activates Ras85D.
Ras85D activates Pi3K92E/Pi3K21B.
Ilp7/111415302 [INS]/111423319 [INS] activates 111425015 [IGF1R].
111425015 [IGF1R] activates chico and Pi3K92E/Pi3K21B.
foxo induces expression of Sod1 group (Sod1, 111416737 [SOD1], 111425927 [SOD1], 111425928 [SOD1]) and Hsc70-2 group (Hsc70-2, l(2)efl, 111416427 [HSPA1_6_8], 111418165 [HSPA1_6_8], 111421310 [HSPA1_6_8], 111421433 [HSPA1_6_8], 111423034 [HSPA1_6_8], 111425893 [HSPA1_6_8], 111426379 [HSPA1_6_8], 111429164 [HSPA1_6_8], 111429308 [HSPA1_6_8], 111420939 [CRYAB], 111421949 [CRYAB], 111424278 [CRYAB], 111424320 [CRYAB]).
mTor/raptor inhibits Thor.
Thor induces expression of Sod1 group and Hsc70-2 group.
Sirt1 activates foxo.
HDAC1 indirectly inhibits Sirt1.
InR/111413984 [INSR] activates Pi3K92E.
chico activates Pi3K92E.
Pi3K92E activates Phosphatidylinositol-3,4,5-trisphosphate.
S6k inhibits fkh.
fkh induces expression of Cat/111420431 [katE].
Ras85D activates 111416918 [adenylate cyclase].
111416918 [adenylate cyclase] activates 3',5'-Cyclic AMP.

[Genes]
111415302: insulin-like [K04526]
111423319: bombyxin B-1 homolog [K04526]
111413984: uncharacterized protein [K04527; EC 2.7.10.1]
InR (111414228): insulin-like receptor isoform X1 [K04527; EC 2.7.10.1]
111425015: insulin-like growth factor 1 receptor isoform X1 [K05087; EC 2.7.10.1]
chico (111426727): insulin receptor substrate 1 isoform X1 [K16172]
Ras85D (111428277): ras-like protein [K07827]
Pi3K92E (111419090): phosphatidylinositol 4,5-bisphosphate 3-kinase catalytic subunit delta isoform [K00922; EC 2.7.1.153]
Pi3K21B (111425557): phosphatidylinositol 3-kinase regulatory subunit alpha isoform X1 [K02649]
111417663: RAC serine/threonine-protein kinase-like [K04456; EC 2.7.11.1]
Akt (111420243): RAC serine/threonine-protein kinase [K04456; EC 2.7.11.1]
rut (111427516): adenylate cyclase type 1 isoform X1 [K08041; EC 4.6.1.1]
Adcy2 (111424772): adenylate cyclase type 2-like isoform X1 [K08042; EC 4.6.1.1]
Ac3 (111419645): adenylate cyclase type 3 [K08043; EC 4.6.1.1]
Ac13E (111423681): adenylate cyclase type 9 isoform X1 [K08049; EC 4.6.1.1]
111421356: cAMP-dependent protein kinase catalytic subunit 1 [K04345; EC 2.7.11.11]
111428422: cAMP-dependent protein kinase catalytic subunit alpha-like [K04345; EC 2.7.11.11]
111429006: cAMP-dependent protein kinase catalytic subunit alpha-like [K04345; EC 2.7.11.11]
foxo (111416844): forkhead box protein O [K09408]
111420431: catalase-like [K03781; EC 1.11.1.6]
Cat (111422784): catalase isoform X1 [K03781; EC 1.11.1.6]
Atg5 (111416989): autophagy protein 5 [K08339]
AMPKalpha (111419862): 5'-AMP-activated protein kinase catalytic subunit alpha-2 [K07198; EC 2.7.11.31]
alc (111425011): 5'-AMP-activated protein kinase subunit beta-1 [K07199]
mTor (111419246): serine/threonine-protein kinase mTor [K07203; EC 2.7.11.1]
raptor (111426217): regulatory-associated protein of mTOR isoform X1 [K07204]
S6k (111415769): ribosomal protein S6 kinase beta-1 [K04688; EC 2.7.11.1]
Sirt1 (111418194): NAD-dependent protein deacetylase sirtuin-1 [K11411; EC 2.3.1.286]
Ilp7 (111416861): probable insulin-like peptide 7 [K19805]
111416737: superoxide dismutase [Cu-Zn]-like [K04565; EC 1.15.1.1]
Sod1 (111424043): superoxide dismutase [Cu-Zn]-like [K04565; EC 1.15.1.1]
111425927: superoxide dismutase [Cu-Zn]-like [K04565; EC 1.15.1.1]
111425928: superoxide dismutase [Cu-Zn]-like [K04565; EC 1.15.1.1]
Thor (111426392): eukaryotic translation initiation factor 4E-binding protein [K18644]
111416427: heat shock protein 68-like [K03283]
Hsc70-2 (111416612): heat shock 70 kDa protein cognate 2 [K03283]
111418165: heat shock 70 kDa protein cognate 4 [K03283]
111421310: heat shock protein 68-like [K03283]
111421433: heat shock protein 70 B2-like [K03283]
111423034: heat shock protein 68-like [K03283]
111425893: heat shock cognate 71 kDa protein-like [K03283]
111426379: heat shock 70 kDa protein 1-like [K03283]
111429164: heat shock protein 68-like [K03283]
111429308: heat shock protein 68 [K03283]
111420939: protein lethal(2)essential for life-like [K09542]
111421949: protein lethal(2)essential for life-like [K09542]
111424278: protein lethal(2)essential for life-like [K09542]
111424320: protein lethal(2)essential for life-like [K09542]
111426515: alpha-crystallin
l(2)efl (111429155): protein lethal(2)essential for life-like [K09542]
HDAC1 (111414902): histone deacetylase HDAC1 [K06067; EC 3.5.1.98]
fkh (111422887): protein fork head [K08035]
111416918: adenylate cyclase type 2 isoform X2 [K01768; EC 4.6.1.1]
111416927: mitochondrial disaggregase-like [K03695]
